Organism: Mus musculus (translated from human by orthology)

Regulation collected from pathway and interaction resources:
- Prkaca (cAMP-dependent protein kinase catalytic subunit alpha) activates [this gene product] [PhosphoSite, SIGNOR, iPTMnet; PMID 16467138]
- Signalling regulators without a cited paper, each activates [this gene product]: Gna12, Gna13, Gnb1, Gngt1 [Wang]
- Signalling regulators without a cited paper, each inhibits [this gene product]: Rhoa [Wang]
- Binding partners, no direction known: Arfgef2 [HINT, HPRD, IntAct; PMID 10716990, 19332778, 22084092, 35271311]; Dpy30 [BioGRID, HINT; PMID 20668708, 35271311]; Fkbp2 [HPRD, Lit-BM-17, SPIKE; PMID 12606707, 16713569]; Kank1 [DIP, IntAct; PMID 22084092]; Kif21a [HINT, IntAct; PMID 19020088, 22084092]; Mycbp [HINT, IntAct; PMID 16866877, 33961781, 35271311]

Target: Arfgef1
Identifier: G3X9K3
Protein name: Brefeldin A-inhibited guanine nucleotide-exchange protein 1